Regulon: LOC103841349 targets
Species: Brassica rapa
Database: PlantRegMap

Genes with the motif in their promoter (1542):
LOC103838505, LOC103851065, LOC103845267, LOC103850952, LOC103844244, LOC103832824, LOC103868277, LOC103864115, LOC103848119, LOC103836025, LOC103866423, LOC103864095, LOC103871775, LOC103851022, LOC103866661, LOC103845153, LOC103839077, LOC103849845, LOC103874589, LOC103829131, LOC103839848, LOC103846371, LOC103857605, LOC103874292, LOC103868901,
LOC103872819, LOC103842861, LOC103844606, LOC103845107, LOC103870316, LOC103830391, LOC103872271, LOC103865168, LOC103838888, LOC103830769, LOC103865653, LOC103846123, LOC103875184, LOC103859514, LOC103829414, LOC103845155, LOC103871780, LOC103864585, LOC103857867, LOC103863689, LOC103833556, LOC103861227, LOC103860334, LOC103859710, LOC103847865,
LOC103871825, LOC103839501, LOC103861000, LOC103845637, LOC103865517, LOC103869416, LOC103845052, LOC103870517, LOC103838049, LOC103854970, LOC103864922, LOC103851349, LOC103844195, LOC103866477, LOC103874730, LOC103873904, LOC103870766, LOC103875044, LOC103869201, LOC103859563, LOC103865463, LOC103860631, LOC103871060, LOC103834002, LOC103852441,
LOC103873792, LOC103843139, LOC103870925, LOC103857748, LOC103862882, LOC103829572, LOC103867988, LOC103847855, LOC103874655, LOC103873628, LOC103828877, LOC103830310, LOC103857238, LOC103868909, LOC103830639, LOC103865899, LOC103834502, LOC103846800, LOC103846447, LOC103832796, LOC103832971, LOC103840774, LOC103873745, LOC103858751, LOC103846874,
LOC103864665, LOC103859353, LOC103843495, LOC103861079, LOC103830074, LOC103835362, LOC103864567, LOC103867855, LOC103860955, LOC103860599, TRNAV-CAC, LOC103859652, LOC103838037, LOC103839158, LOC103831705, LOC103842619, LOC103841248, LOC103839207, LOC103860064, LOC103833081, LOC103831572, LOC103849643, LOC103870387, LOC103853211, LOC103842132,
LOC103844109, LOC103831927, LOC103862417, LOC103841350, LOC103852126, LOC103873983, LOC103854033, LOC103837570, LOC103871300, LOC103842618, LOC103835456, LOC103827504, LOC103866126, LOC103827571, LOC103867951, LOC103851777, LOC103836447, LOC103871751, LOC103864674, LOC103854101, LOC103849532, LOC103847466, LOC103868761, LOC103859648, LOC103866823,
LOC103851886, LOC103859418, TRNAR-CCU, LOC103867601, LOC103841984, LOC103834413, LOC103836210, LOC103835982, LOC103842537, LOC103840695, LOC103843988, LOC103873213, LOC103830571, LOC103836375, LOC103860783, LOC103845087, LOC103849253, LOC103864778, LOC103840887, LOC103829796, LOC103844903, TRNAE-CUC, LOC103831155, LOC103837042, LOC103837470,
LOC103870152, LOC103871278, LOC103846680, LOC103836051, LOC103839056, LOC103859489, LOC103872061, LOC103838624, LOC103861721, LOC103834939, LOC103851895, LOC103852906, LOC103850594, LOC103861581, LOC103861349, LOC103854103, LOC103844078, LOC103845522, LOC103844530, LOC103827609, LOC103868902, LOC103850527, LOC103861720, LOC103874494, LOC103828729,
LOC103837304, LOC103838117, LOC103829231, LOC103846039, LOC103835983, LOC103851415, LOC103870945, LOC103871674, LOC103875369, LOC103830501, LOC103839469, LOC103846940, LOC103852078, LOC103851425, LOC103840721, LOC103851557, LOC103855625, LOC103847521, TRNAL-CAA, LOC103857588, LOC103846793, LOC103839361, LOC103862462, LOC103830103, LOC103838929,
LOC103834935, LOC103839434, LOC103838779, LOC103864019, LOC103829658, LOC103856906, LOC103831124, LOC103853076, LOC103844839, LOC103847993, LOC103832325, LOC103849388, LOC103840057, LOC103859114, LOC103842119, LOC103832718, LOC103851070, LOC103831646, LOC103838585, LOC103842121, LOC103864545, LOC103834586, LOC103859700, LOC103832921, LOC103857095,
LOC103874881, LOC103839924, LOC103850904, LOC103837225, LOC103838508, LOC103832923, LOC103850014, LOC103851773, LOC103857973, LOC103829429, LOC103840251, LOC103839043, LOC103843018, LOC103855528, LOC103846199, LOC103862690, LOC103845688, LOC103836310, LOC103833720, LOC103872523, LOC103857817, LOC103832929, LOC103856607, LOC103872040, LOC103839490,
LOC103837933, LOC103867416, LOC103844411, LOC103831887, LOC103836158, LOC103839005, LOC103834986, LOC103830994, LOC103834460, LOC103869035, LOC103849718, LOC103862838, LOC103870775, LOC103839964, LOC103870653, LOC103870691, LOC103865739, LOC103855159, LOC103836937, LOC103859236, LOC103838353, LOC103834100, LOC103859184, LOC103871125, LOC103843389,
LOC103863908, LOC103857846, LOC103836813, LOC103872670, LOC103870975, LOC103844778, LOC103870175, LOC103844429, LOC103865338, LOC103859711, LOC103849243, LOC103840685, LOC103851131, LOC103863961, LOC103831896, LOC103832733, LOC103858128, LOC103869315, LOC103834399, LOC103870804, LOC103864475, LOC103860285, LOC103863377, LOC103857255, LOC103859040,
LOC103864801, LOC103839744, LOC103829958, LOC103874978, LOC103851759, LOC103850300, LOC103875416, LOC103859453, LOC103862811, LOC103872180, LOC103829729, LOC103866805, LOC103845147, LOC103842796, LOC103842201, LOC103852726, LOC103852032, LOC103834355, LOC103862737, LOC103857320, LOC103864318, LOC103873000, LOC103845510, LOC103842435, LOC103855313,
LOC103856046, LOC103868732, LOC103866034, LOC103848186, LOC103871746, LOC103839749, LOC103859249, LOC103831777, LOC103854686, LOC103854180, LOC103867912, LOC103862506, LOC103863593, LOC103848085, LOC103832884, LOC103868386, LOC103850166, LOC103837104, LOC103871247, LOC103871551, LOC103833374, LOC103847895, LOC103849805, LOC103856662, LOC103836879,
LOC103832225, LOC103849943, LOC103865880, LOC103861847, LOC103846605, LOC103855534, LOC103836958, LOC103873719, LOC103872336, LOC103842486, LOC103873476, LOC103840153, LOC103837618, LOC103875129, LOC103856729, LOC103856054, LOC103841023, LOC103855259, LOC103872468, LOC103864006, LOC103832281, LOC103860795, LOC103855211, LOC103831235, LOC103854005,
LOC103854631, LOC103842161, LOC103838892, LOC103843819, LOC103859385, LOC103861436, LOC103843557, LOC103844407, LOC103845638, LOC103849526, LOC103845602, LOC103857339, LOC103829437, LOC103843951, LOC103854777, LOC103859098, LOC103838228, LOC103861001, LOC103867602, LOC103837018, LOC103839096, LOC103853648, LOC103870139, LOC103870862, LOC103870788,
LOC103866443, LOC103862332, LOC103869532, LOC103828122, LOC103831421, LOC103870620, LOC103848944, LOC103855869, LOC103850082, LOC103870038, LOC103831511, LOC103873351, LOC103844560, LOC103853568, LOC103838293, LOC103854430, LOC103874862, LOC103832244, LOC103830177, LOC103852736, LOC103862460, LOC103871836, LOC103875279, LOC103853914, LOC103865856,
LOC103867312, LOC103827871, LOC103855509, LOC103842105, LOC103872196, LOC103837756, LOC103864723, LOC103844265, LOC103872789, LOC103862323, LOC103839902, LOC103850938, LOC103865104, LOC103841279, LOC103854160, LOC103842448, LOC103866959, LOC103868591, LOC103847744, LOC103859034, LOC103853402, LOC103836676, LOC103831557, LOC103870898, LOC103856985,
LOC103831934, LOC103828980, LOC103846501, LOC103834139, LOC103840831, LOC103861513, LOC103835138, LOC103831400, LOC103839967, LOC103850523, LOC103874648, LOC103851198, LOC103853233, LOC103853449, LOC103828317, LOC103838567, LOC103870850, LOC103832303, LOC103838015, LOC103863966, LOC103837679, LOC103847216, LOC103827902, LOC103836925, LOC103864306,
LOC103855540, LOC103860535, LOC103844150, LOC103831893, LOC103829804, LOC103873337, LOC103873731, LOC103871669, LOC103853883, LOC103851066, LOC103870909, LOC103873984, LOC103862861, LOC103856820, LOC103857718, LOC103858704, LOC103845028, LOC103850893, LOC103838389, LOC103874690, LOC103842726, LOC103836272, LOC103875298, LOC103867348, LOC103859791,
LOC103850705, LOC103832671, LOC103849633, LOC103835875, LOC103844861, LOC103840857, LOC103843996, LOC103837976, LOC103839816, LOC103853140, LOC103843178, LOC103869351, LOC103861969, LOC103830682, LOC103873339, LOC103849176, LOC103839113, LOC103848588, LOC103845232, LOC103864454, LOC103846339, LOC103841260, LOC103839918, LOC103872817, LOC103871668,
LOC103860690, LOC103871324, LOC103872300, LOC103869164, LOC103870130, LOC103849915, LOC103872460, LOC103837765, LOC103856128, LOC103846688, LOC103840131, LOC103851233, LOC103857480, LOC103846194, LOC103848740, LOC103844589, LOC103829823, LOC103862903, LOC103864741, LOC103847763, LOC103861415, LOC103868311, LOC103830772, LOC103843573, LOC103831212,
LOC103862567, LOC103864835, LOC103832748, LOC103853228, TRNAD-GUC, LOC103828606, LOC103829659, LOC103846911, LOC103873806, LOC103835907, LOC103873527, LOC103837492, LOC103874929, LOC103831450, LOC103846105, LOC103832553, LOC103827855, LOC103849862, LOC103870813, LOC103865084, LOC103849727, LOC103840776, LOC103859451, LOC103845043, LOC103874547,
LOC103870408, LOC103835095, LOC103854687, LOC103832977, LOC103838414, LOC103843459, LOC103855872, LOC103851762, LOC103830730, LOC103873650, TRNAT-UGU, LOC103875005, LOC103840611, LOC103864031, LOC103870507, LOC103865236, LOC103830851, LOC103839268, LOC103872544, LOC103870189, LOC103844685, LOC103871549, LOC103872158, LOC103873880, LOC103833951,
LOC103829808, LOC103829519, LOC103848247, LOC103857325, LOC103840512, LOC103838656, LOC103839643, LOC103838526, LOC103856342, LOC103851306, LOC103864873, LOC103853386, LOC103850903, LOC103862253, LOC103862374, LOC103854774, LOC103853239, LOC103828742, LOC103861505, LOC103855268, LOC103855377, LOC103863355, LOC103842860, LOC103833998, LOC103858967,
LOC103862636, LOC103873333, LOC103855856, LOC103854008, LOC103859142, LOC103837724, LOC103831800, LOC103872216, LOC103860706, LOC103850749, LOC103843558, LOC103852249, LOC103858784, LOC103850609, LOC103856974, LOC103872778, LOC103873164, LOC103831177, LOC103831115, LOC103844879, LOC103863985, LOC103873099, LOC103873741, LOC103843690, LOC103834780,
LOC103866031, LOC103870147, LOC103874777, LOC103865268, LOC103837289, LOC103863029, LOC103844573, LOC103851476, LOC103838729, LOC103838216, LOC103873008, LOC103828233, LOC103830203, LOC103849397, LOC103845209, LOC103855623, LOC103857090, LOC103840490, LOC103853875, LOC103851702, LOC103871479, LOC103861276, LOC103834265, LOC103850064, LOC103866083,
LOC103859680, LOC103873723, LOC103849381, LOC103874956, LOC103873262, LOC103844213, LOC103845347, LOC103833966, LOC103870895, LOC103855404, LOC103828397, LOC103867171, LOC103862881, LOC103838979, LOC103828960, LOC103837735, LOC103863574, LOC103858774, LOC103871228, LOC103872804, LOC103851707, LOC103858777, LOC103831416, LOC103844240, LOC103869741,
LOC103863509, LOC103857657, LOC103827579, LOC103832491, LOC103849908, LOC103871686, LOC103840003, LOC103842988, LOC103872801, LOC103852102, LOC103867102, LOC103862994, LOC103858873, LOC103861927, LOC103827978, LOC103851407, LOC103860143, LOC103863622, LOC103834656, LOC103830831, LOC103864584, LOC103856111, LOC103830121, LOC103860476, LOC103847218,
LOC103845316, LOC103858870, LOC103874111, LOC103856580, LOC103838846, LOC103857040, LOC103874998, LOC103859858, LOC103840247, LOC103846124, LOC103842857, LOC103847996, LOC103840733, LOC103865148, LOC103862666, LOC103839942, LOC103860366, LOC103847560, LOC103855252, LOC103849403, LOC103874383, LOC103845213, LOC103867955, LOC103869330, LOC103855960,
LOC103838064, LOC103874261, LOC103834495, LOC103869793, LOC103867016, LOC103839697, LOC103870240, LOC103850931, LOC103871407, LOC103844545, LOC103871781, LOC103851021, LOC103851111, LOC103835249, LOC103874127, LOC103836245, LOC103857823, LOC103837305, LOC103828202, LOC103833936, LOC103867004, LOC103854299, LOC103831876, LOC103853802, LOC103838711,
LOC103838799, LOC103842815, LOC103840865, LOC103851815, LOC103874362, LOC103837605, LOC103874933, LOC103857683, LOC103868035, LOC103833822, LOC103863880, LOC103867226, LOC103870446, LOC103852609, LOC103851737, LOC103859943, LOC103841558, LOC103862620, LOC103847345, LOC103830823, LOC103852921, LOC103830739, LOC103866545, LOC103862606, LOC103860605,
LOC103827614, LOC103865132, LOC103832434, LOC103850729, LOC103874529, LOC103868539, LOC103865466, LOC103859709, LOC103837342, LOC103867347, LOC103872235, LOC103834738, LOC103844451, LOC103868187, LOC103842734, LOC103855490, LOC103834446, LOC103869299, LOC103858152, LOC103871850, LOC103870198, LOC103871483, LOC103851381, LOC103853454, LOC103859933,
LOC103872821, LOC103837636, LOC103852373, LOC103836320, LOC103853261, LOC103846416, LOC103870207, LOC103828167, LOC103828425, LOC103874479, LOC103844777, LOC103845766, LOC103843202, LOC103846760, LOC103840485, LOC103864337, LOC103851296, LOC103831828, LOC103831322, LOC103865594, LOC103840575, LOC103835665, LOC103845838, LOC103828324, LOC103862329,
LOC103864039, LOC103864038, LOC103838710, LOC103862776, LOC103838890, LOC103843570, LOC103845038, LOC103857406, LOC103853072, TRNAY-GUA, LOC103865256, LOC103859953, LOC103827632, LOC103837085, LOC103865902, LOC103842561, LOC103850283, LOC103837585, LOC103844008, LOC103866324, TRNAH-GUG, LOC103851649, LOC103850964, LOC103851461, LOC103838241,
LOC103843975, LOC103854536, LOC103844618, LOC103866137, LOC103831744, LOC103871463, LOC103848223, LOC103830012, LOC103873781, LOC103857186, LOC103865891, LOC103843586, LOC103847312, LOC103833398, LOC103868302, TRNAQ-CUG, LOC103847383, LOC103860196, LOC103863049, LOC103869301, LOC103861003, LOC103860531, LOC103872767, LOC103836850, LOC103844448,
LOC103857160, LOC103870385, LOC103864096, LOC103835453, LOC103850096, LOC103851624, LOC103841566, LOC103835265, LOC103857442, LOC103846871, LOC103846553, LOC103858571, LOC103828688, LOC103830113, LOC103874591, LOC103836709, LOC103847343, LOC103855607, LOC103865167, LOC103838978, LOC103847500, LOC103870741, LOC103834886, LOC103864116, LOC103832320,
LOC103864661, LOC103859679, LOC103847759, LOC103844387, LOC103860624, LOC103832445, LOC103850062, LOC103829731, LOC103849083, LOC103874584, LOC103843177, LOC103862686, LOC103846774, LOC103856492, LOC103853178, LOC103866407, LOC103848984, LOC103862033, TRNAL-AAG, LOC103829670, LOC103866271, LOC103852064, LOC103869924, LOC103864731, LOC103855529,
LOC103872604, LOC103874313, LOC103872086, LOC103871670, LOC103843724, LOC103854626, LOC103843978, LOC103847491, LOC103860592, LOC103849207, LOC103845963, LOC103845813, LOC103867583, LOC103844432, LOC103868730, LOC103838100, LOC103863978, LOC103874314, LOC103830318, LOC103865620, LOC103842192, LOC103872900, LOC103841368, LOC103854294, LOC103861386,
LOC103871722, LOC103833748, LOC103874266, LOC103844692, LOC103847863, LOC103852487, LOC103848242, LOC103871889, LOC103869535, LOC103871818, LOC103834818, LOC103866599, LOC103838039, LOC103839750, LOC103841311, LOC103834274, LOC103854780, LOC103831866, LOC103856130, LOC103846801, LOC103835113, LOC103872983, LOC103868684, LOC103841238, LOC103864446,
LOC103830095, LOC103861983, LOC103850888, LOC103865165, LOC103843197, LOC103842154, LOC103837930, LOC103854507, LOC103827552, LOC103869687, LOC103854111, LOC103828278, LOC103833174, LOC103858232, LOC103839057, LOC103867981, LOC103845636, LOC103829393, LOC103852105, LOC103871177, LOC103862765, LOC103850140, LOC103853629, LOC103832509, LOC103846530,
LOC103859103, LOC103871117, LOC103859804, LOC103837092, LOC103835928, LOC103833494, LOC103855697, LOC103864032, LOC103840281, LOC103869954, LOC103846602, LOC103838694, LOC103834001, LOC103875456, LOC103859893, LOC103835234, LOC103872977, LOC103829026, LOC103849374, LOC103830662, LOC103860006, LOC103862660, LOC103869232, LOC103872109, LOC103847283,
LOC103846122, LOC103829714, LOC103874033, LOC103863829, LOC103869415, LOC103854035, LOC103857952, LOC103855272, LOC103870731, LOC103870449, LOC103854362, LOC103839797, LOC103874092, LOC103840606, TRNAT-AGU, LOC103865855, LOC103835631, LOC103842371, TRNAV-AAC, LOC103852387, LOC103860134, LOC103830317, LOC103853765, LOC103835062, LOC103874940,
LOC103870516, LOC103873505, LOC103839569, LOC103869278, LOC103848936, LOC103864222, LOC103849797, LOC103841435, LOC103845630, LOC103851438, LOC103859797, LOC103862890, LOC103843160, LOC103852255, LOC103839579, LOC103847033, LOC103857005, LOC103867725, LOC103855627, LOC103846540, LOC103853511, LOC103855704, LOC103845608, LOC103868453, LOC103833646,
LOC103846429, LOC103845746, LOC103866551, LOC103860601, LOC103855535, LOC103864488, LOC103840046, LOC103850428, LOC103862283, TRNAK-UUU, LOC103856626, LOC103863338, LOC103850999, LOC103828566, LOC103841201, LOC103851629, LOC103853399, LOC103873416, LOC103857329, LOC103872820, LOC103863967, LOC103850960, LOC103857751, LOC103873092, LOC103870974,
LOC103832150, LOC103842851, LOC103873115, LOC103863662, LOC103854897, LOC103850514, LOC103845669, LOC103851288, LOC103856000, LOC103848648, LOC103832928, LOC103827739, LOC103856912, LOC103837471, LOC103865532, LOC103832258, LOC103827843, LOC103830432, LOC103870103, LOC103843822, LOC103843346, LOC103834606, LOC103858507, LOC103837064, LOC103871953,
LOC103847222, LOC103843823, LOC103874751, LOC103872276, LOC103832083, LOC103868885, LOC103838525, LOC103834703, LOC103832381, LOC103851528, LOC103851551, LOC103832433, LOC103829000, LOC103844889, LOC103834799, LOC103858157, LOC103848277, LOC103835067, LOC103851019, LOC103873420, LOC103840872, LOC103839928, LOC103838131, LOC103844985, LOC103866440,
LOC103874718, LOC103860326, LOC103854621, LOC103867233, LOC103843807, LOC103838230, LOC103836309, LOC103863544, LOC103866143, LOC103854426, LOC103846117, LOC103865646, LOC103874724, LOC103836913, LOC103855966, LOC103853567, LOC103854062, LOC103851299, LOC103848835, LOC103850844, LOC103874335, LOC103832697, LOC103857980, LOC103849907, LOC103829635,
LOC103832827, LOC103856695, LOC103833878, LOC103866182, LOC103849008, LOC103862290, LOC103869065, LOC103854006, LOC103855129, LOC103848463, LOC103839929, LOC103837053, LOC103866064, LOC103864476, LOC103848999, LOC103839311, LOC103856490, LOC103838309, LOC103872236, LOC103846554, LOC103860765, LOC103849193, LOC103834057, LOC103828188, LOC103865431,
LOC103842885, LOC103849688, LOC103833640, LOC103859733, LOC103848630, LOC103873240, LOC103828747, LOC103866722, LOC103875125, LOC103855776, LOC103855114, LOC103870078, LOC103847061, LOC103864225, LOC103870651, LOC103873774, LOC103874903, LOC103833659, LOC103831306, LOC103855110, LOC103843824, LOC103853435, LOC103838524, LOC103864895, LOC103864932,
LOC103851736, LOC103841644, LOC103847762, LOC103857032, LOC103859874, LOC103863135, LOC103834850, LOC103843901, LOC103858127, LOC103873508, LOC103839662, LOC103865738, LOC103830832, LOC103873903, LOC103861296, LOC103869037, LOC103869649, LOC103833980, LOC103838237, LOC103844916, LOC103840380, LOC103841834, LOC103872758, LOC103848998, LOC103847527,
LOC103854906, LOC103874423, LOC103861118, LOC103856031, LOC103831865, LOC103870483, LOC103853939, LOC103842365, LOC103850189, LOC103849095, LOC103848643, LOC103828776, TRNAR-ACG, LOC103866597, TRNAK-CUU, LOC103827976, TRNAS-AGA, LOC103851682, LOC103867961, LOC103841402, LOC103845893, LOC103855141, LOC103855997, LOC103827708, LOC103841528,
LOC103845975, LOC103868718, LOC103842033, LOC103842787, LOC103833063, LOC103838676, LOC103831178, LOC103828208, LOC103840572, LOC103871402, LOC103848133, LOC103843256, LOC103835866, LOC103856732, LOC103872506, LOC103856256, LOC103856237, LOC103861036, LOC103841403, LOC103836324, LOC103830672, LOC103864461, LOC103854162, LOC103874955, LOC103842206,
LOC103870689, LOC103857699, LOC103874487, LOC103855217, LOC103855854, LOC103832708, LOC103839764, LOC103853291, LOC103846278, MIR5715, LOC103830723, LOC103829697, LOC103863270, LOC103860251, LOC103844501, LOC103837322, LOC103863886, LOC103859245, LOC103874296, LOC103860902, LOC103863289, LOC103872154, LOC103832468, LOC103851688, LOC103872566,
LOC103843839, LOC103869818, LOC103835189, LOC103843601, LOC103863196, LOC103838559, LOC103841349, LOC103865031, LOC103847941, LOC103867229, LOC103862181, LOC103832086, LOC103831928, LOC103863351, LOC103827672, LOC103868306, LOC103847664, LOC103874432, LOC103841553, LOC103873602, LOC103847585, LOC103847226, LOC103839403, LOC103845057, LOC103838946,
LOC103827613, LOC103840489, LOC103858039, LOC103832703, LOC103867051, LOC103835517, LOC103832267, LOC103872703, LOC103839558, LOC103829905, LOC103874790, LOC103840135, LOC103841677, LOC103847206, LOC103842299, LOC103862622, LOC103861988, LOC103836145, LOC103872806, LOC103834769, LOC103870630, LOC103871401, LOC103871180, LOC103837113, LOC103853333,
LOC103840330, LOC103831941, LOC103860110, LOC103845763, LOC103848087, LOC103850260, LOC103869607, LOC103844249, LOC103834295, LOC103839956, LOC103834847, LOC103837746, LOC103860677, LOC103850131, LOC103846673, LOC103836957, LOC103831359, LOC103871676, LOC103865593, LOC103865642, LOC103866982, LOC103828048, LOC103841983, LOC103846295, LOC103851245,
LOC103842283, LOC103850827, LOC103870854, LOC103848229, LOC103869591, LOC103846976, LOC103827893, LOC103853851, LOC103870501, LOC103844872, LOC103855337, LOC103852986, LOC103874414, LOC103831779, LOC103859461, LOC103851098, LOC103867402, LOC103827650, LOC103855044, LOC103866405, LOC103851025, LOC103829384, LOC103838150, LOC103857155, LOC103873710,
LOC103854849, LOC103836516, LOC103850468, LOC103834465, LOC103846456, LOC103832614, LOC103838432, LOC103853155, LOC103833476, LOC103844349, LOC103850995, LOC103845772, LOC103860607, LOC103848259, LOC103846293, LOC103863551, LOC103840294, LOC103855878, LOC103843976, LOC103859237, LOC103849105, LOC103852045, LOC103870794, LOC103867204, LOC103850311,
LOC103869049, LOC103831021, LOC103832266, LOC103869674, LOC103830477, LOC103865058, LOC103857344, LOC103827933, TRNAA-UGC, LOC103853179, LOC103852447, LOC103843803, LOC103866258, LOC103873338, LOC103829127, LOC103838002, LOC103837126, LOC103862195, LOC103841724, LOC103834401, LOC103859091, LOC103851778, LOC103845312, LOC103837929, LOC103831271,
LOC103856527, LOC103858816, LOC103846720, LOC103843600, LOC103873116, LOC103864478, LOC103837456, LOC103839743, LOC103869580, LOC103868346, LOC103844408, LOC103831353, LOC103847229, LOC103854988, LOC103858116, LOC103861806, LOC103873402
